Organism: Mus musculus (translated from human by orthology)

Regulation collected from pathway and interaction resources:
- Myc (Myc proto-oncogene protein) activates [this gene product] [SPIKE; PMID 17093053]
- Sp1 induces transcription of [this gene product] [SIGNOR; PMID 31739835]
- Tp53 (Cellular tumor antigen p53) induces transcription of [this gene product] [HTRI, HTRIdb, DoRothEA confidence D; PMID 16980608]
- Binding partners, no direction known: [this gene product] [HINT, HPRD; PMID 11953431]

Target: Ggh
Identifier: Q9Z0L8
Protein name: Gamma-glutamyl hydrolase